Retinol metabolism in Corvus moneduloides

Class: Cofactor metabolism. Proteins placed by automatic annotation (unreviewed entries).

Member: NADP-retinol dehydrogenase (EC 1.1.1.300). Genes: RDH10 (A0A8U7M352)
  all-trans-retinol + NADP(+) = all-trans-retinal + NADPH + H(+) [RHEA:25033]
